Pathway: Lipoic acid metabolism - Chryseomicrobium aureum WGS1526
KEGG pathway cauu00785
Organism: Chryseomicrobium aureum WGS1526
Derived from the reference map by orthology, which does not show that the pathway is active here.
Only part of this genome's gene assignments is listed here.
Class: Metabolism > Metabolism of cofactors and vitamins

[Reactions]
* [Protein]-S8-aminomethyldihydrolipoyllysine + Tetrahydrofolate <=> Dihydrolipoylprotein + 5,10-Methylenetetrahydrofolate + Ammonia (R04125, EC 2.1.2.10). Catalysed by glycine cleavage system T protein (aminomethyltransferase): gcvT (ACF3OH_07295).
